DTTP biosynthesis in Micrococcus luteus NCTC 2665

Class: Pyrimidine metabolism. Proteins placed by automatic annotation (unreviewed entries).

Member: thymidylate synthase (EC 2.1.1.45). Genes: thyA (Mlut_17460, C5CC91)
  dUMP + (6R)-5,10-methylene-5,6,7,8-tetrahydrofolate = 7,8-dihydrofolate + dTMP [RHEA:12104]
